# Vesicle trafficking > endocytic trafficking > Retromer-mediated protein recycling > Retromer complex > component VPS35

Organism: Erigeron canadensis
Source: MapMan bin assignment (PLAZA 5.0)

Genes assigned to this bin (2):
- ECA232G1756
- ECA246G2517

Identifier: 22.4.2.1.1
Parent bin: Vesicle trafficking > endocytic trafficking > Retromer-mediated protein recycling > Retromer complex
